Gut microbiome atlas model msp_1948: Terpenoid backbone biosynthesis
Organism: Faecalicatena orotica (metagenomic species pangenome msp_1948)
13 reactions.
The model file names no subsystems; reactions are grouped by the subsystem or pathway that their identifiers have in BiGG, VMH, KEGG or MetaCyc, so a group may be only a fragment of its pathway.

reaction | equation | compartment | EC | gene rule | PMID
(R)-Mevalonate:NAD+ oxidoreductase (CoA-acetylating) | 2 NAD + CoA + Mevalonic acid <=> 2 NADH + 2 H+ + HMG-CoA | cytosol | 1.1.1.88 | - | -
ATP:(R)-5-phosphomevalonate phosphotransferase | ATP + 5-phosphomevalonate <=> ADP + 5-diphosphomevalonate | cytosol | 2.7.4.2 | - | -
ATP:(R)-5-diphosphomevalonate carboxy-lyase (dehydrating) | ATP + 5-diphosphomevalonate => ADP + Phosphate + CO2 + Isopentenyldiphosphate | cytosol | 4.1.1.33 | - | -
Isopentenyl-diphosphate delta3-delta2-isomerase | Isopentenyldiphosphate <=> DMAPP | cytosol | 5.3.3.2 | - | -
Dimethylallyl-diphosphate:isopentenyl-diphosphate | Isopentenyldiphosphate + DMAPP => PPi + Geranyldiphosphate | cytosol | 2.5.1.1, 2.5.1.10, 2.5.1.29 | - | -
Geranyl-diphosphate:isopentenyl-diphosphate geranyltrans-transferase | Isopentenyldiphosphate + Geranyldiphosphate => PPi + Farnesyldiphosphate | cytosol | 2.5.1.1, 2.5.1.10, 2.5.1.29 | - | -
trans,trans-Farnesyl-diphosphate:isopentenyl-diphosphate | Isopentenyldiphosphate + Farnesyldiphosphate => PPi + Geranylgeranyl diphosphate | cytosol | 2.5.1.29 | - | -
decaprenyl synthase | 7 Isopentenyldiphosphate + Farnesyldiphosphate => 7 PPi + all trans Decaprenyl diphosphate | cytosol | 2.5.1.91 | - | -
di-trans,poly-cis-Decaprenyl-diphosphate:isopentenyl-diphosphate | 7 Isopentenyldiphosphate + trans,trans,cis-Geranylgeranyl diphosphate => 7 PPi + Bactoprenyl diphosphate | cytosol | 2.5.1.31 | - | -
CTP: 2-C-Methyl-D-erythritol 4-phosphate cytidylyltransferase | CTP + 2-C-methyl-D-erythritol4-phosphate <=> PPi + 4--cytidine5-diphospho-2-C-methyl-D-erythritol | cytosol | 2.7.7.60 | - | -
1-Deoxy-D-xylulose-5-phosphate isomeroreductase | NADP + 2-C-methyl-D-erythritol4-phosphate <=> NADPH + H+ + 1-deoxy-D-xylulose5-phosphate | cytosol | 1.1.1.267 | - | -
isopentenyl-diphosphate:NAD(P)+ oxidoreductase | NADPH + H+ + 1-Hydroxy-2-methyl-2-butenyl 4-diphosphate => H2O + NADP + Isopentenyldiphosphate | cytosol | 1.17.1.2 | - | -
1-hydroxy-2-methyl-2-(E)-butenyl 4-diphosphate reductase (dmpp) | NADH + H+ + 1-Hydroxy-2-methyl-2-butenyl 4-diphosphate => H2O + NAD + DMAPP | cytosol | 1.17.1.2 | - | -